Protein biosynthesis > mRNA quality control > Exon Junction complex (EJC) > peripheral components > component PININ
Cucumis sativus L., MapMan bin assignment (PLAZA 5.0)

Identifier: 17.3.1.2.5
Parent bin: Protein biosynthesis > mRNA quality control > Exon Junction complex (EJC) > peripheral components

Genes assigned to this bin (1):
- CsaV3_3G018690
